Organism: Pseudoduganella albidiflava DSM 17472, genome GCF_004322755.1 (Betaproteobacteria); 5 of 5 orthologous groups of one pathway present.

- GcvP1, Glycine cleavage system protein P (pyridoxal-binding), N-terminal domain (COG0403; EC 1.4.4.2): EYF70_RS09930 (WP_131145248.1, 964 aa)
  N(6)-[(R)-lipoyl]-L-lysyl-[glycine-cleavage complex H protein] + glycine + H(+) = N(6)-[(R)-S(8)-aminomethyldihydrolipoyl]-L-lysyl-[glycine-cleavage complex H protein] + CO2
- GcvP2, Glycine cleavage system protein P (pyridoxal-binding), C-terminal domain (COG1003; EC 1.4.4.2): EYF70_RS09930 (WP_131145248.1, 964 aa)
  N(6)-[(R)-lipoyl]-L-lysyl-[glycine-cleavage complex H protein] + glycine + H(+) = N(6)-[(R)-S(8)-aminomethyldihydrolipoyl]-L-lysyl-[glycine-cleavage complex H protein] + CO2
- GcvT, Glycine cleavage system protein T (aminomethyltransferase) (COG0404; EC 2.1.2.10): EYF70_RS09940 (WP_131145250.1, 373 aa)
  N(6)-[(R)-S(8)-aminomethyldihydrolipoyl]-L-lysyl-[protein] + (6S)-5,6,7,8-tetrahydrofolate = N(6)-[(R)-dihydrolipoyl]-L-lysyl-[protein] + (6R)-5,10-methylene-5,6,7,8-tetrahydrofolate + NH4(+)
- GcvH, Glycine cleavage system protein H (lipoate-binding) (COG0509): EYF70_RS09935 (WP_131145249.1, 127 aa)
- Lpd, Dihydrolipoyl dehydrogenase (COG1249; EC 1.8.1.4): EYF70_RS03830 (WP_131144215.1, 617 aa), EYF70_RS05980 (WP_131144590.1, 477 aa), EYF70_RS29980 (WP_131148643.1, 481 aa)
  N(6)-[(R)-dihydrolipoyl]-L-lysyl-[protein] + NAD(+) = N(6)-[(R)-lipoyl]-L-lysyl-[protein] + NADH + H(+)

Pathway or system: Glycine cleavage.
